Drug metabolism in Megamonas funiformis YIT 11815
Subsystem of AGORA2 Megamonas funiformis YIT 11815, a genome-scale metabolic model of Megamonas funiformis YIT 11815, version 2.01. It holds 3 reactions and 2 genes.
Reactions are grouped by the subsystem they have in other AGORA2 strains.

1. Cytidine Deaminase (Gemcitabine) (DFDCYTDD)
   Gemcitabine + H2O + H+ → 2,2-Difluorodeoxyuridine + Ammonium  (cytoplasm)
   Genes: 742816.3.1312.peg

2. Cytosine Deaminase (5-Fluorocytosine) (FCSND)
   5-Fluorocytosine + H2O + H+ → 5-Fluorouracil + Ammonium  (cytoplasm)
   Genes: 742816.3.1167.peg

3. H+/K+ Gastric/Non-Gastric P-ATPase And ABC ATPase, periplasmatic (HKtpp), EC 3.6.3.10, 3.6.3.12
   ATP [cytoplasm] + H2O [cytoplasm] + potassium [periplasm] → ADP [cytoplasm] + H+ [periplasm] + potassium [cytoplasm] + phosphate [cytoplasm]